Organism: Kushneria konosiri. Proteins placed by automatic annotation (unreviewed entries).

Sub-pathway: FMN from riboflavin (ATP route)
Step 1 of 1: riboflavin kinase (EC 2.7.1.26); FAD synthase (EC 2.7.7.2). Genes: B9G99_09565 (A0A2Z2H6P4)
  riboflavin + ATP = FMN + ADP + H(+) [RHEA:14357]
  FMN + ATP + H(+) = FAD + diphosphate [RHEA:17237]

Pathway: FMN biosynthesis (cofactor biosynthesis) in Kushneria konosiri.
